A KEGG organism pathway
Organism: Actinomyces oris (Prokaryotes > Bacteria > Actinomycetota > Actinomyces)
Genes are placed on KEGG's reference pathway by orthology. The organism may not use every step.

[Reactions]
  Palmitoyl-CoA => Hexadecanoic acid. Palmitoyl-CoA + H2O <=> CoA + Hexadecanoic acid (R01274, EC 3.1.2.2, 3.1.2.20, 3.1.2.-). Catalysed by acyl-CoA thioesterase I: AXE84_08285; acyl-CoA thioesterase II: AXE84_08770.

This pathway is Biosynthesis of unsaturated fatty acids - Actinomyces oris.
KEGG pathway aos01040
Class: Metabolism > Lipid metabolism
